PKMTs methylate histone lysines

Organism: Bos taurus
Source: Reactome R-BTA-3214841

Inferred computationally, by protein orthology, from the curated human pathway; names of forms and residue numbers follow that pathway's proteins.

References, PMID: 19721445, 22099308, 10949293, 18391193, 11893494, 12086673, 12123582, 24148750, 12097318, 12130538, 16118227, 18603028, 16086857, 14536086, 19808676, 21847010, 12540855

Parent pathway: Chromatin modifying enzymes

Steps, following the curated links (steps without a link are placed after those that make their inputs):

Step 1: SETD3, SETD7, WHSC1L1, Core MLL complex methylate lysine-5 of histone H3
Inputs: SAM + Replicative histone H3
Outputs: SAH + MeK5-histone H3
Takes place in: nucleoplasm
Catalyst: SETD3, SETD7, WHSC1L1, Core MLL complex, histone H3 methyltransferase activity
Where:
  SAM = S-adenosyl-L-methionine zwitterion
  Replicative histone H3 = any of HIST3H3 (LOC107131750), HIST2H3A (LOC115945173)
  SAH = S-adenosyl-L-homocysteine zwitterion
  MeK5-histone H3 = any of Me1K5-H3C1 (LOC107131750), Me1K5-HIST2H3A (LOC115945173)
  Me1K5-H3C1 (LOC107131750): with N6-methyl-L-lysine at 5
  Me1K5-HIST2H3A (LOC115945173): with N6-methyl-L-lysine at 5
  SETD3, SETD7, WHSC1L1, Core MLL complex = any of SETD3, F1MUT0, NSD3, Core MLL complex
  Core MLL complex = any of MLL1 complex, MLL2 complex, MLL3 complex, MLL4 complex, SET1A complex, SET1B complex
  MLL1 complex = complex of WRAD complex, KMT2A dimer
  WRAD complex = complex of RBBP5, Ghost homologue of DPY30, WDR5, ASH2L
  KMT2A dimer = complex of KMT2A(1-2718), KMT2A(2719-3969)
  MLL2 complex = complex of KMT2B dimer, WRAD complex
  KMT2B dimer = complex of KMT2B(2-2062), KMT2B(2063-2715)
  MLL3 complex = complex of WRAD complex, KMT2C
  MLL4 complex = complex of A0A3Q1N7T9, WRAD complex
  SET1A complex = complex of WRAD complex, SETD1A
  SET1B complex = complex of SETD1B, WRAD complex
References, PMID: 25456412, 12453419, 16829960, 17500065, 16829959, 12453418, 17021013, 14992727, 16767079, 21832073, 16682010, 17218268, 21276944, 12670868, 16878130, 12540855, 17707229, 11779497, 16433545
Follows, from another pathway: Formation of the MLL1 complex (in Formation of WDR5-containing histone-modifying complexes); Formation of the MLL2 complex (in Formation of WDR5-containing histone-modifying complexes); Formation of the MLL3 complex (in Formation of WDR5-containing histone-modifying complexes); Formation of the MLL4 complex (in Formation of WDR5-containing histone-modifying complexes); Formation of the SET1A complex (in Formation of WDR5-containing histone-modifying complexes); Formation of the SET1B complex (in Formation of WDR5-containing histone-modifying complexes)
Leads to: step 2

Step 2: WHSC1L1, Core MLL complex, SMYD3 methylate MeK5-histone H3
Inputs: SAM + MeK5-histone H3
Outputs: Me2K5-histone H3 + SAH
Takes place in: nucleoplasm
Catalyst: WHSC1L1, Core MLL complex, SMYD3, SETD3, histone H3 methyltransferase activity
Where:
  Me2K5-histone H3 = any of H31_BOVIN (LOC107131750) {N6,N6-dimethyl-L-lysine at 5}, H32_BOVIN (LOC115945173) {N6,N6-dimethyl-L-lysine at 5}
  WHSC1L1, Core MLL complex, SMYD3, SETD3 = any of NSD3, Core MLL complex, SMYD3, SETD3
References, PMID: 25456412, 12453419, 16829960, 17500065, 16829959, 12453418, 16199523, 14992727, 17021013, 16767079, 21832073, 16682010, 17218268, 15235609, 12670868, 16878130, 17707229
Follows, from another pathway: Formation of the MLL1 complex (in Formation of WDR5-containing histone-modifying complexes); Formation of the MLL2 complex (in Formation of WDR5-containing histone-modifying complexes); Formation of the MLL3 complex (in Formation of WDR5-containing histone-modifying complexes); Formation of the MLL4 complex (in Formation of WDR5-containing histone-modifying complexes); Formation of the SET1A complex (in Formation of WDR5-containing histone-modifying complexes); Formation of the SET1B complex (in Formation of WDR5-containing histone-modifying complexes)
Leads to: step 3

Step 3: Core MLL complex, SMYD3, PRDM9 methylate Me2K5-histone H3
Inputs: Me2K5-histone H3 + SAM
Outputs: SAH + Me3K5-histone H3
Takes place in: nucleoplasm
Catalyst: Core MLL complex, SMYD3, PRDM9, histone H3 methyltransferase activity
Inhibitors (-): Me2aR3-histone H3, MeR3-histone H3
Where:
  Me3K5-histone H3 = any of H32_BOVIN (LOC115945173) {N6,N6,N6-trimethyl-L-lysine at 5}, H31_BOVIN (LOC107131750) {N6,N6,N6-trimethyl-L-lysine at 5}
  Core MLL complex, SMYD3, PRDM9 = any of Core MLL complex, SMYD3, Homologues of PRDM9
  Homologues of PRDM9 = any of E1BJ96(1-894), G3X834(1-894)
  Me2aR3-histone H3, MeR3-histone H3 = any of MeR3-histone H3, Me2aR3-histone H3
  MeR3-histone H3 = any of MeR3-HIST1H3A (LOC107131750), MeR3-HIST2H3A (LOC115945173)
  MeR3-HIST1H3A (LOC107131750): with omega-N-methyl-L-arginine at 3
  MeR3-HIST2H3A (LOC115945173): with omega-N-methyl-L-arginine at 3
  Me2aR3-histone H3 = any of Me2aR3-HIST1H3A (LOC107131750), Me2aR3-HIST2H3A (LOC115945173)
  Me2aR3-HIST1H3A (LOC107131750): with asymmetric dimethyl-L-arginine at 3
  Me2aR3-HIST2H3A (LOC115945173): with asymmetric dimethyl-L-arginine at 3
References, PMID: 12453419, 16829960, 17500065, 16829959, 12453418, 24785241, 16292313, 16199523, 14992727, 17021013, 16767079, 17218268, 15235609, 12670868, 16878130, 17707229
Follows, from another pathway: Formation of the MLL1 complex (in Formation of WDR5-containing histone-modifying complexes); Formation of the MLL2 complex (in Formation of WDR5-containing histone-modifying complexes); Formation of the MLL3 complex (in Formation of WDR5-containing histone-modifying complexes); Formation of the MLL4 complex (in Formation of WDR5-containing histone-modifying complexes); Formation of the SET1A complex (in Formation of WDR5-containing histone-modifying complexes); Formation of the SET1B complex (in Formation of WDR5-containing histone-modifying complexes)

Step 4: WHSC1, NSD1, SMYD2 methylate lysine-37 of histone H3
Inputs: SAM + Replicative histone H3
Outputs: MeK37-histone H3 + SAH
Takes place in: nucleoplasm
Catalyst: WHSC1, NSD1, SMYD2, ASH1L, histone H3 methyltransferase activity
Where:
  MeK37-histone H3 = any of MeK37-HIST1H3A (LOC107131750), MeK37-HIST2H3A (LOC115945173)
  MeK37-HIST1H3A (LOC107131750): with N6-methyl-L-lysine at 37
  MeK37-HIST2H3A (LOC115945173): with N6-methyl-L-lysine at 37
  WHSC1, NSD1, SMYD2, ASH1L = any of NSD2, NSD1, SMYD2, ASH1L
References, PMID: 22099308, 16805913, 22266761, 19808676, 21196496

Step 5: WHSC1, NSD1, SMYD2, ASH1L methylate MeK37-histone H3
Inputs: MeK37-histone H3 + SAM
Outputs: SAH + Me2K37-histone H3
Takes place in: nucleoplasm
Catalyst: WHSC1, NSD1, SMYD2, ASH1L, histone H3 methyltransferase activity
Where:
  Me2K37-histone H3 = any of Me2K37-HIST1H3A (LOC107131750), Me2K37-HIST2H3A (LOC115945173)
  Me2K37-HIST1H3A (LOC107131750): with N6,N6-dimethyl-L-lysine at 37
  Me2K37-HIST2H3A (LOC115945173): with N6,N6-dimethyl-L-lysine at 37
References, PMID: 27229316, 22099308, 24244179, 21239497, 16805913, 22266761, 17544230, 19808676, 21196496

Step 6: SETD2 methylates Me2K37-histone H3
Inputs: Me2K37-histone H3 + SAM
Outputs: SAH + Me3K37-histone H3
Takes place in: nucleoplasm
Catalyst: A0A3Q1MJ95, histone H3 methyltransferase activity
Where:
  Me3K37-histone H3 = any of Me3K37-HIST1H3A (LOC107131750), Me3K37-HIST2H3A (LOC115945173)
  Me3K37-HIST1H3A (LOC107131750): with N6,N6,N6-trimethyl-L-lysine at 37
  Me3K37-HIST2H3A (LOC115945173): with N6,N6,N6-trimethyl-L-lysine at 37
References, PMID: 19332550, 16118227, 18157086

Step 7: WHSC1 methylates lysine-28 of histone H3
Inputs: SAM + Replicative histone H3
Outputs: SAH + MeK28-histone H3
Takes place in: nucleoplasm
Catalyst: WHSC1, WHSC1L1, histone H3 methyltransferase activity
Where:
  MeK28-histone H3 = any of MeK28-HIST1H3A (LOC107131750), MeK28-HIST2H3A (LOC115945173)
  MeK28-HIST1H3A (LOC107131750): with N6-methyl-L-lysine at 28
  MeK28-HIST2H3A (LOC115945173): with N6-methyl-L-lysine at 28
  WHSC1, WHSC1L1 = any of NSD2, NSD3
References, PMID: 18172012

Step 8: EHMT1:EHMT2 methylates lysine-10 of histone H3
Inputs: SAM + Replicative histone H3
Outputs: SAH + MeK10-replicative histone H3
Takes place in: nucleoplasm
Catalyst: EHMT1:EHMT2, histone H3 methyltransferase activity
Where:
  MeK10-replicative histone H3 = any of MeK10-HIST1H3A (LOC107131750), MeK-HIST2H3A (LOC115945173)
  MeK10-HIST1H3A (LOC107131750): with N6-methyl-L-lysine at 10
  MeK-HIST2H3A (LOC115945173): with N6-methyl-L-lysine at 10
  EHMT1:EHMT2 = complex of F1N413, EHMT1
References, PMID: 14690610, 21498567, 15774718, 12130538, 16702210

Step 9: EHMT1:EHMT2 methylates MeK10-histone H3
Inputs: MeK10-replicative histone H3 + SAM
Outputs: SAH + Me2K10-histone H3
Takes place in: nucleoplasm
Catalyst: EHMT1:EHMT2, histone H3 methyltransferase activity
Where:
  Me2K10-histone H3 = any of Me2K10-HIST1H3A (LOC107131750), Me2K10-HIST2H3A (LOC115945173)
  Me2K10-HIST1H3A (LOC107131750): with N6,N6-dimethyl-L-lysine at 10
  Me2K10-HIST2H3A (LOC115945173): with N6,N6-dimethyl-L-lysine at 10
References, PMID: 14690610, 21498567, 15774718, 12130538, 16702210

Step 10: SETD8 methylates lysine-21 of histone H4
Inputs: H4_BOVIN (H4C3) + SAM
Outputs: SAH + MeK21-HIST1H4 (H4C3)
Takes place in: nucleoplasm
Catalyst: SETD8 (KMT5A), histone H4 methyltransferase activity
Where:
  MeK21-HIST1H4 (H4C3): with N6-methyl-L-lysine at 21
References, PMID: 15145825, 21779408, 15964846

Step 11: SUV420H1, SUV420H2, (SMYD3) methylate Me2K21-histone H4
Inputs: MeK21-HIST1H4 (H4C3) + SAM
Outputs: SAH + Me2K21-HIST1H4 (H4C3)
Takes place in: nucleoplasm
Catalyst: SUV420H1,SUV420H2,(SMYD3), histone H4 methyltransferase activity
Where:
  Me2K21-HIST1H4 (H4C3): with N6,N6-dimethyl-L-lysine at 21
  SUV420H1,SUV420H2,(SMYD3) = any of KMT5B, KMT5C, SMYD3
References, PMID: 15145825, 21779408, 15964846

Step 12: SUV420H1, SUV420H2, (SMYD3) methylate Me2K21-histone H4
Inputs: SAM + Me2K21-HIST1H4 (H4C3)
Outputs: SAH + Me3K21-HIST1H4 (H4C3)
Takes place in: nucleoplasm
Catalyst: SUV420H1,SUV420H2,(SMYD3), histone H4 methyltransferase activity
Where:
  Me3K21-HIST1H4 (H4C3): with N6,N6,N6-trimethyl-L-lysine at 21
References, PMID: 15145825, 21779408, 15964846

Step 13: DOT1L methylates lysine-80 of histone H3
Inputs: SAM + Replicative histone H3
Outputs: SAH + MeK80-histone H3
Takes place in: nucleoplasm
Catalyst: DOT1L, histone H3 methyltransferase activity
Where:
  MeK80-histone H3 = any of MeK80-HIST1H3A (LOC107131750), MeK80-HIST2H3A (LOC115945173)
  MeK80-HIST1H3A (LOC107131750): with N6-methyl-L-lysine at 80
  MeK80-HIST2H3A (LOC115945173): with N6-methyl-L-lysine at 80
References, PMID: 18511943, 15371351, 18787701, 12086673, 12123582, 12628190

Step 14: DOT1L methylates methyl-lysine-80 of histone H3
Inputs: SAM + MeK80-histone H3
Outputs: SAH + Me2K80-histone H3
Takes place in: nucleoplasm
Catalyst: DOT1L, histone H3 methyltransferase activity
Where:
  Me2K80-histone H3 = any of Me2K80-HIST1H3A (LOC107131750), Me2K80-HIST2H3A (LOC115945173)
  Me2K80-HIST1H3A (LOC107131750): with N6,N6-dimethyl-L-lysine at 80
  Me2K80-HIST2H3A (LOC115945173): with N6,N6-dimethyl-L-lysine at 80
References, PMID: 18511943, 15371351, 18787701, 12086673, 12123582, 12628190

Step 15: DOT1L (KMT4) methylates Me2K80-histone H3 (H3K79)
Inputs: Me2K80-histone H3 + SAM
Outputs: Me3K80-histone H3 + SAH
Takes place in: nucleoplasm
Catalyst: DOT1L, histone H3 methyltransferase activity
Where:
  Me3K80-histone H3 = any of Me3K80-HIST1H3A (LOC107131750), Me3K80-HIST2H3A (LOC115945173)
  Me3K80-HIST1H3A (LOC107131750): with N6,N6,N6-trimethyl-L-lysine at 80
  Me3K80-HIST2H3A (LOC115945173): with N6,N6,N6-trimethyl-L-lysine at 80
References, PMID: 18511943, 15371351, 18787701, 12086673, 12123582, 12628190

Step 16: PRC2 (EZH2) Core:AEBP2 methylates lysine-28 of histone H3
Inputs: SAM + Replicative histone H3
Outputs: SAH + MeK28-histone H3
Takes place in: nucleoplasm
Catalyst: PRC2 (EZH2) Core:AEBP2, histone H3 methyltransferase activity (active unit: EZH2)
Where:
  PRC2 (EZH2) Core:AEBP2 = complex of PRC2 (EZH2) Core, AEBP2
  PRC2 (EZH2) Core = complex of EZH2, RBBP4,7, EED, SUZ12
  RBBP4,7 = any of RBBP4, RBBP7
References, PMID: 12435631, 12408863, 15225548, 12351676, 12408864

Step 17: WHSC1L1 methylates MeK28-histone H3
Inputs: MeK28-histone H3 + SAM
Outputs: SAH + Me2K28-histone H3
Takes place in: nucleoplasm
Catalyst: WHSC1, WHSC1L1, histone H3 methyltransferase activity
Where:
  Me2K28-histone H3 = any of Me2K28-HIST1H3A (LOC107131750), Me2K28-HIST2H3A (LOC115945173)
  Me2K28-HIST1H3A (LOC107131750): with N6,N6-dimethyl-L-lysine at 28
  Me2K28-HIST2H3A (LOC115945173): with N6,N6-dimethyl-L-lysine at 28
References, PMID: 16682010, 18172012

Step 18: WHSC1L1 methylates Me2K28-histone H3
Inputs: SAM + Me2K28-histone H3
Outputs: SAH + Me3K28-histone H3
Takes place in: nucleoplasm
Catalyst: WHSC1, WHSC1L1, histone H3 methyltransferase activity
Where:
  Me3K28-histone H3 = any of Me3K28-HIST1H3A (LOC107131750), Me3K28-HIST2H3A (LOC115945173)
  Me3K28-HIST1H3A (LOC107131750): with N6,N6,N6-trimethyl-L-lysine at 28
  Me3K28-HIST2H3A (LOC115945173): with N6,N6,N6-trimethyl-L-lysine at 28
References, PMID: 16682010, 18172012

Step 19: ATF7IP binds SETDB1
Inputs: SETDB1 + ATF7IP
Outputs: ATF7IP:SETDB1
Takes place in: nucleoplasm
Where:
  ATF7IP:SETDB1 = complex of SETDB1, ATF7IP
References, PMID: 10949293, 14536086

Step 20: SUV39H1, SUV39H2, SETDB1, SETDB2 methylate Me2K10-histone H3
Inputs: SAM + Me2K10-histone H3
Outputs: SAH + Me3K10-histone H3
Takes place in: nucleoplasm
Catalyst: SUV39H1, SUV39H2, SETDB1, SETDB2, histone H3 methyltransferase activity
Activators (+): ATF7IP:SETDB1
Where:
  Me3K10-histone H3 = any of Me3K10-HIST1H3A (LOC107131750), Me3K10-HIST2H3A (LOC115945173)
  Me3K10-HIST1H3A (LOC107131750): with N6,N6,N6-trimethyl-L-lysine at 10
  Me3K10-HIST2H3A (LOC115945173): with N6,N6,N6-trimethyl-L-lysine at 10
  SUV39H1, SUV39H2, SETDB1, SETDB2 = any of SUV39H1, SUV39H2, SETD1B, SETDB2
References, PMID: 14690610, 16519522, 10949293, 11959841, 14690609, 20404330, 14536086

Step 21: MECOM, PRDM16 methylate lysine-10 of replicative histone H3
Inputs: Histone H3 + SAM
Outputs: MeK10-histone H3 + SAH
Takes place in: cytosol
Catalyst: PRDM16, MECOM, histone H3 methyltransferase activity
Where:
  Histone H3 = any of HIST2H3A (LOC115945173), HIST1H3A (LOC107131750)
  MeK10-histone H3 = any of MeK-10-HIST1H3A (LOC107131750), MeK10-HIST2H3A (LOC115945173)
  MeK-10-HIST1H3A (LOC107131750): with N6-methyl-L-lysine at 10
  MeK10-HIST2H3A (LOC115945173): with N6-methyl-L-lysine at 10
  PRDM16, MECOM = any of PRDM16, MECOM
References, PMID: 22939622

Step 22: SETD6 methylates RELA in the NFkB complex
Inputs: NFKB1(1-433), NFKB2(1-454):RELA + SAM
Outputs: SAH + NFkB Complex with MeK310-RELA
Takes place in: nucleoplasm
Catalyst: SETD6, protein-lysine N-methyltransferase activity (EC 2.1.1)
Where:
  NFKB1(1-433), NFKB2(1-454):RELA = complex of RELA, NFKB1, NFKB2
  NFKB1, NFKB2 = any of NFKB1(1-433), NFKB2(1-454)
  NFkB Complex with MeK310-RELA = complex of NFKB1, NFKB2, MeK310-RELA
  MeK310-RELA: with N6-methyl-L-lysine at 310
References, PMID: 21131967, 21515635

Members (46): A0A3Q1MJ95, A0A3Q1N7T9, AEBP2, ASH1L, ASH2L, ATF7IP, DOT1L, E1BJ96, EED, EHMT1, EZH2, F1MUT0, F1N413, G3X834, H4C3, KMT2A, KMT2B, KMT2C, KMT5A, KMT5B, KMT5C, LOC107131750, LOC115945173, MECOM, NFKB1, NFKB2, NSD1, NSD2, NSD3, PRDM16, RBBP4, RBBP5, RBBP7, RELA, SETD1A, SETD1B, SETD3, SETD6, SETDB1, SETDB2, SMYD2, SMYD3, SUV39H1, SUV39H2, SUZ12, WDR5